DNA replication - Candidatus Megaera endosymbiont of Mesostigma viride
KEGG pathway menm03030
Organism: Candidatus Megaera endosymbiont of Mesostigma viride (Prokaryotes > Bacteria > Alphaproteobacteria > Megaera)
The steps and any description are KEGG's general ones. This genome's genes are matched to them by orthology.
Class: Genetic Information Processing > Replication and repair

[Genes]
- dnaQ (LF888_04815): DNA polymerase III subunit epsilon [K02342; EC 2.7.7.7]
- dnaE (LF888_00875): DNA polymerase III subunit alpha [K02337; EC 2.7.7.7]
- dnaX (LF888_05960): DNA polymerase III subunit gamma/tau [K02343; EC 2.7.7.7]
- LF888_00595: DNA polymerase III subunit delta' [K02341; EC 2.7.7.7]
- LF888_02515: DNA polymerase III subunit delta [K02340; EC 2.7.7.7]
- LF888_00805: DNA polymerase III subunit chi [K02339; EC 2.7.7.7]
- dnaN (LF888_01590): DNA polymerase III subunit beta [K02338; EC 2.7.7.7]
- LF888_00625: replicative DNA helicase [K02314; EC 5.6.2.3]
- dnaG (LF888_05310): DNA primase [K02316; EC 2.7.7.101]
- ssb (LF888_02890): single-stranded DNA-binding protein [K03111]
- rnhA (LF888_02560): ribonuclease HI [K03469; EC 3.1.26.4]
- LF888_02070: ribonuclease HII [K03470; EC 3.1.26.4]
- ligA (LF888_03275): NAD-dependent DNA ligase LigA [K01972; EC 6.5.1.2]
